KDO(2)-lipid A biosynthesis in Caballeronia pedi

Class: Glycolipid biosynthesis. Proteins placed by automatic annotation (unreviewed entries).

Other members. Genes: acpP (AWB80_06497, A0A158D825)
